D-ribose degradation in Amblyomma parvum

Class: Carbohydrate metabolism. Proteins placed by automatic annotation (unreviewed entries).

Sub-pathway: D-ribose 5-phosphate from beta-D-ribopyranose
Step 2 of 2: ribokinase (EC 2.7.1.15). Genes: A0A023FVK3
  D-ribose + ATP = D-ribose 5-phosphate + ADP + H(+) [RHEA:13697]
